Organism: Pseudomonas savastanoi pv. phaseolicola 1448A. Proteins placed by automatic annotation (unreviewed entries).

Member: GDP-mannose 6-dehydrogenase (EC 1.1.1.132). Genes: algD (PSPPH_1118, Q48MI6)
  GDP-alpha-D-mannose + 2 NAD(+) + H2O = GDP-alpha-D-mannuronate + 2 NADH + 3 H(+) [RHEA:21728]
Member: mannuronan 5-epimerase (EC 5.1.3.37). Genes: algG (PSPPH_1113, Q48MJ1)
  [(1->4)-beta-D-mannuronosyl](n) = [alginate](n) [RHEA:45572]
Other members. Genes: algX (PSPPH_1112, Q48MJ2), algI (PSPPH_1110, Q48MJ4), algJ (PSPPH_1109, Q48MJ5), algF (PSPPH_1108, Q48MJ6), PSPPH_0883 (Q48N62)

Pathway: alginate biosynthesis (glycan biosynthesis) in Pseudomonas savastanoi pv. phaseolicola 1448A.
